Pathway: Phenylalanine, tyrosine and tryptophan biosynthesis - Capnocytophaga cynodegmi
KEGG pathway ccyn00400
Organism: Capnocytophaga cynodegmi (Prokaryotes > Bacteria > Bacteroidota > Capnocytophaga)
Genes are placed on KEGG's reference pathway by orthology. The organism may not use every step.
Class: Metabolism > Amino acid metabolism

Tryptophan biosynthesis, chorismate => tryptophan (module M00023, complete in this genome):
(1) Chorismate => Anthranilate. Chorismate + Ammonia <=> Anthranilate + Pyruvate + H2O (R00985, EC 4.1.3.27). Catalysed by anthranilate synthase component I: CGC48_03955; anthranilate synthase component II: CGC48_03960. Alternatively: Chorismate + L-Glutamine <=> Anthranilate + Pyruvate + L-Glutamate (R00986, EC 4.1.3.27). Catalysed by anthranilate synthase component I: CGC48_03955; anthranilate synthase component II: CGC48_03960.
(2) Anthranilate <=> N-(5-Phospho-D-ribosyl)anthranilate. N-(5-Phospho-D-ribosyl)anthranilate + Diphosphate <=> Anthranilate + 5-Phospho-alpha-D-ribose 1-diphosphate (R01073, EC 2.4.2.18). Catalysed by anthranilate phosphoribosyltransferase: trpD (CGC48_03965).
(3) N-(5-Phospho-D-ribosyl)anthranilate <=> 1-(2-Carboxyphenylamino)-1-deoxy-D-ribulose 5-phosphate (R03509, EC 5.3.1.24). Catalysed by phosphoribosylanthranilate isomerase: CGC48_03975.
(4) 1-(2-Carboxyphenylamino)-1-deoxy-D-ribulose 5-phosphate <=> Indoleglycerol phosphate. 1-(2-Carboxyphenylamino)-1-deoxy-D-ribulose 5-phosphate <=> Indoleglycerol phosphate + CO2 + H2O (R03508, EC 4.1.1.48). Catalysed by indole-3-glycerol phosphate synthase: CGC48_03970.
(5) Indoleglycerol phosphate <=> L-Tryptophan. L-Serine + Indoleglycerol phosphate <=> L-Tryptophan + D-Glyceraldehyde 3-phosphate + H2O (R02722, EC 4.2.1.20). Catalysed by tryptophan synthase alpha chain: CGC48_03985; tryptophan synthase beta chain: trpB (CGC48_10230), trpB (CGC48_03980).

Shikimate pathway, phosphoenolpyruvate + erythrose-4P => chorismate (module M00022, partly present):
(1) Phosphoenolpyruvate + D-Erythrose 4-phosphate => 2-Dehydro-3-deoxy-D-arabino-heptonate 7-phosphate. Reaction R01826. No gene is listed for this step.
(2) 2-Dehydro-3-deoxy-D-arabino-heptonate 7-phosphate => 3-Dehydroquinate. 2-Dehydro-3-deoxy-D-arabino-heptonate 7-phosphate <=> 3-Dehydroquinate + Orthophosphate (R03083, EC 4.2.3.4). Catalysed by 3-dehydroquinate synthase: aroB (CGC48_00990).
(3) 3-Dehydroquinate <=> 3-Dehydroshikimate. 3-Dehydroquinate <=> 3-Dehydroshikimate + H2O (R03084, EC 4.2.1.10). Catalysed by 3-dehydroquinate dehydratase II: aroQ (CGC48_01405).
(4) 3-Dehydroshikimate <=> Shikimate. Reaction R02413. No gene is listed for this step.
(5) Shikimate => Shikimate 3-phosphate. ATP + Shikimate <=> ADP + Shikimate 3-phosphate (R02412, EC 2.7.1.71). Catalysed by shikimate kinase: CGC48_09670.
(6) Shikimate 3-phosphate <=> 5-O-(1-Carboxyvinyl)-3-phosphoshikimate. Phosphoenolpyruvate + Shikimate 3-phosphate <=> Orthophosphate + 5-O-(1-Carboxyvinyl)-3-phosphoshikimate (R03460, EC 2.5.1.19). Catalysed by 3-phosphoshikimate 1-carboxyvinyltransferase: CGC48_07810.
(7) 5-O-(1-Carboxyvinyl)-3-phosphoshikimate => Chorismate. 5-O-(1-Carboxyvinyl)-3-phosphoshikimate <=> Chorismate + Orthophosphate (R01714, EC 4.2.3.5). Catalysed by chorismate synthase: CGC48_11425.

Phenylalanine biosynthesis, chorismate => phenylpyruvate => phenylalanine (module M00024, partly present):
(1) Chorismate <=> Prephenate (R01715, EC 5.4.99.5). Catalysed by chorismate mutase: CGC48_08630.
(2) Prephenate => Phenylpyruvate. Prephenate <=> Phenylpyruvate + H2O + CO2 (R01373, EC 4.2.1.51). Catalysed by prephenate dehydratase: CGC48_08640.
(3) Phenylpyruvate <=> L-Phenylalanine. L-Phenylalanine + 2-Oxoglutarate <=> Phenylpyruvate + L-Glutamate (R00694, EC 2.6.1.1). Catalysed by aspartate aminotransferase: CGC48_00150, CGC48_09375.

Tyrosine biosynthesis, chorismate => HPP => tyrosine (module M00025, partly present):
(1) Chorismate <=> Prephenate. Reaction R01715 (CGC48_08630), as in step 1 of module M00024.
(2) Prephenate <=> 3-(4-Hydroxyphenyl)pyruvate. Prephenate + NAD+ <=> 3-(4-Hydroxyphenyl)pyruvate + CO2 + NADH + H+ (R01728, EC 1.3.1.12). Catalysed by prephenate dehydrogenase: CGC48_08635.
(3) 3-(4-Hydroxyphenyl)pyruvate <=> L-Tyrosine. L-Tyrosine + 2-Oxoglutarate <=> 3-(4-Hydroxyphenyl)pyruvate + L-Glutamate (R00734, EC 2.6.1.1). Catalysed by aspartate aminotransferase: CGC48_00150, CGC48_09375.

Further reactions:
- L-Arogenate => L-Phenylalanine. L-Arogenate <=> L-Phenylalanine + H2O + CO2 (R00691, EC 4.2.1.51). Catalysed by prephenate dehydratase: CGC48_08640.
- Indoleglycerol phosphate <=> Indole. Indoleglycerol phosphate <=> Indole + D-Glyceraldehyde 3-phosphate (R02340, EC 4.2.1.20). Catalysed by tryptophan synthase alpha chain: CGC48_03985; tryptophan synthase beta chain: trpB.
- Indole => L-Tryptophan. L-Serine + Indole <=> L-Tryptophan + H2O (R00674, EC 4.2.1.20). Catalysed by tryptophan synthase alpha chain: CGC48_03985; tryptophan synthase beta chain: trpB.

Compounds on the reference map, across all species:
Phosphoenolpyruvate; L-Tryptophan; L-Phenylalanine; L-Tyrosine; Anthranilate; 5-Phospho-alpha-D-ribose 1-diphosphate; Phenylpyruvate; 3,4-Dihydroxybenzoate; Chorismate; Prephenate; D-Erythrose 4-phosphate; Quinate; D-Fructose 1,6-bisphosphate; L-Aspartate 4-semialdehyde; Indole; Shikimate; 3-Hydroxybenzoate; L-Arogenate; 3-Dehydroquinate; D-Fructose 1-phosphate; 3-(4-Hydroxyphenyl)pyruvate; 5-O-(1-Carboxyvinyl)-3-phosphoshikimate; 1-(2-Carboxyphenylamino)-1-deoxy-D-ribulose 5-phosphate; 3-Dehydroshikimate; Shikimate 3-phosphate; Indoleglycerol phosphate; N-(5-Phospho-D-ribosyl)anthranilate; 2-Dehydro-3-deoxy-D-arabino-heptonate 7-phosphate; 6-Deoxy-5-ketofructose 1-phosphate; 2-Amino-3,7-dideoxy-D-threo-hept-6-ulosonic acid; L-Homophenylalanine; 2-Oxo-4-phenylbutyric acid; 2-Benzylmalic acid; 3-Benzylmalic acid; (4R,5R)-4,5-Dihydroxycyclohexa-1(6),2-diene-1-carboxylate

Modules complete in this genome:
- Tryptophan biosynthesis, chorismate => tryptophan (M00023)

Related pathways:
- Glycolysis / Gluconeogenesis; Pentose phosphate pathway; Ubiquinone and other terpenoid-quinone biosynthesis; Tyrosine metabolism; Phenylalanine metabolism; Benzoate degradation; Tryptophan metabolism; Carbon fixation by Calvin cycle; Folate biosynthesis
